Secondary metabolism > phenolics > flavonoid biosynthesis > flavonol glycosides > flavonol 3-O-glycosyltransferase
Daucus carota, MapMan bin assignment (PLAZA 5.0)

Identifier: 9.2.2.7.1
Parent bin: Secondary metabolism > phenolics > flavonoid biosynthesis > flavonol glycosides

Genes assigned to this bin (2):
- DCAR_022006
- DCAR_028465
